# Glycine, serine and threonine metabolism - Arachidicoccus terrestris
KEGG pathway atee00260
Organism: Arachidicoccus terrestris (Prokaryotes > Bacteria > Bacteroidota > Arachidicoccus)
Projected from a reference pathway through KEGG orthologs, so not all of it need apply to this organism.
Class: Metabolism > Amino acid metabolism

Serine is derived from 3-phospho-D-glycerate, an intermediate of glycolysis, and glycine is derived from serine. Threonine is an essential amino acid, which animals cannot synthesize. In bacteria and plants, threonine is derived from aspartate.

## Threonine biosynthesis, aspartate => homoserine => threonine (module M00018, complete in this genome)
(1) L-Aspartate => 4-Phospho-L-aspartate. ATP + L-Aspartate <=> ADP + 4-Phospho-L-aspartate (R00480, EC 2.7.2.4). Catalysed by aspartate kinase: K9M52_13390, K9M52_14360; bifunctional aspartokinase / homoserine dehydrogenase 1: thrA (K9M52_05980).
(2) 4-Phospho-L-aspartate => L-Aspartate 4-semialdehyde. L-Aspartate 4-semialdehyde + Orthophosphate + NADP+ <=> 4-Phospho-L-aspartate + NADPH + H+ (R02291, EC 1.2.1.11). Catalysed by aspartate-semialdehyde dehydrogenase: K9M52_14260.
(3) L-Aspartate 4-semialdehyde <=> L-Homoserine. L-Homoserine + NAD+ <=> L-Aspartate 4-semialdehyde + NADH + H+ (R01773, EC 1.1.1.3). Catalysed by homoserine dehydrogenase: K9M52_06610; bifunctional aspartokinase / homoserine dehydrogenase 1: thrA. Alternatively: L-Homoserine + NADP+ <=> L-Aspartate 4-semialdehyde + NADPH + H+ (R01775, EC 1.1.1.3). Catalysed by homoserine dehydrogenase: K9M52_06610; bifunctional aspartokinase / homoserine dehydrogenase 1: thrA.
(4) L-Homoserine => O-Phospho-L-homoserine. ATP + L-Homoserine <=> ADP + O-Phospho-L-homoserine (R01771, EC 2.7.1.39). Catalysed by homoserine kinase: K9M52_05985.
(5) O-Phospho-L-homoserine => L-Threonine. O-Phospho-L-homoserine + H2O <=> L-Threonine + Orthophosphate (R01466, EC 4.2.3.1). Catalysed by threonine synthase: thrC (K9M52_05990).

## Glycine cleavage system (module M00621, complete in this genome)
(1) Glycine + Lipoylprotein <=> [Protein]-S8-aminomethyldihydrolipoyllysine + CO2 (R03425, EC 1.4.4.2). Catalysed by glycine cleavage system P protein (glycine dehydrogenase): gcvP (K9M52_13805).
(2) [Protein]-S8-aminomethyldihydrolipoyllysine + Tetrahydrofolate <=> Dihydrolipoylprotein + 5,10-Methylenetetrahydrofolate + Ammonia (R04125, EC 2.1.2.10). Catalysed by glycine cleavage system T protein (aminomethyltransferase): gcvT (K9M52_09475).
(3) Dihydrolipoylprotein => Lipoylprotein. Dihydrolipoylprotein + NAD+ <=> Lipoylprotein + NADH + H+ (R03815, EC 1.8.1.4). Catalysed by dihydrolipoyl dehydrogenase: lpdA (K9M52_02240).
(4) From the substrate of step 2: Glycine + Tetrahydrofolate => Ammonia + 5,10-Methylenetetrahydrofolate. Glycine + Tetrahydrofolate + NAD+ <=> 5,10-Methylenetetrahydrofolate + Ammonia + CO2 + NADH + H+ (R01221, EC 1.4.1.27). Catalysed by glycine cleavage system P protein (glycine dehydrogenase): gcvP; dihydrolipoyl dehydrogenase: lpdA; glycine cleavage system T protein (aminomethyltransferase): gcvT; glycine cleavage system H protein: gcvH (K9M52_08755).

## Serine biosynthesis, glycerate-3P => serine (module M00020, partly present)
(1) 3-Phospho-D-glycerate <=> 3-Phosphonooxypyruvate. 3-Phospho-D-glycerate + NAD+ <=> 3-Phosphonooxypyruvate + NADH + H+ (R01513, EC 1.1.1.95). Catalysed by D-3-phosphoglycerate dehydrogenase / 2-oxoglutarate reductase: K9M52_00320, K9M52_09075, serA (K9M52_13450), K9M52_14445.
(2) 3-Phosphonooxypyruvate <=> O-Phospho-L-serine. O-Phospho-L-serine + 2-Oxoglutarate <=> 3-Phosphonooxypyruvate + L-Glutamate (R04173, EC 2.6.1.52). Catalysed by phosphoserine aminotransferase: serC (K9M52_07320).
(3) O-Phospho-L-serine => L-Serine. Reaction R00582. No gene is listed for this step.

## Further reactions
Glycine <=> L-Serine. 5,10-Methylenetetrahydrofolate + Glycine + H2O <=> Tetrahydrofolate + L-Serine (R00945, EC 2.1.2.1). Catalysed by glycine hydroxymethyltransferase: K9M52_12480.
L-Serine => Pyruvate. L-Serine <=> Pyruvate + Ammonia (R00220, EC 4.3.1.17, 4.3.1.19). Catalysed by L-serine dehydratase: K9M52_08770; threonine dehydratase: ilvA (K9M52_16355).
L-Serine + L-Homocysteine => L-Cystathionine. L-Serine + L-Homocysteine <=> L-Cystathionine + H2O (R01290, EC 4.2.1.22). Catalysed by cystathionine beta-synthase: K9M52_15065.
Glycine <=> L-2-Amino-3-oxobutanoic acid. Acetyl-CoA + Glycine <=> CoA + L-2-Amino-3-oxobutanoic acid (R00371, EC 2.3.1.29). Catalysed by glycine C-acetyltransferase: kbl (K9M52_04645), K9M52_17725, K9M52_17880.
L-Threonine => 2-Oxobutanoate. L-Threonine <=> 2-Oxobutanoate + Ammonia (R00996, EC 4.3.1.19). Catalysed by threonine dehydratase: ilvA.
L-Serine => L-Cysteine. L-Serine + Hydrogen sulfide <=> L-Cysteine + H2O (R00891, EC 4.2.1.22). Catalysed by cystathionine beta-synthase: K9M52_15065.
L-Serine => Phosphatidylserine. CDP-diacylglycerol + L-Serine <=> CMP + Phosphatidylserine (R01800, EC 2.7.8.8). Catalysed by CDP-diacylglycerol---serine O-phosphatidyltransferase: K9M52_11180.
L-Serine => L-Tryptophan. L-Serine + Indoleglycerol phosphate <=> L-Tryptophan + D-Glyceraldehyde 3-phosphate + H2O (R02722, EC 4.2.1.20). Catalysed by tryptophan synthase alpha chain: trpA (K9M52_15500); tryptophan synthase beta chain: trpB (K9M52_15505).
2-Phospho-D-glycerate <=> 3-Phospho-D-glycerate (R01518, EC 5.4.2.12). Catalysed by 2,3-bisphosphoglycerate-independent phosphoglycerate mutase: gpmI (K9M52_04660).

## Modules complete in this genome
Threonine biosynthesis, aspartate => homoserine => threonine (M00018)
Glycine cleavage system (M00621)
